# Glycosphingolipid biosynthesis - lacto and neolacto series - Ammodytes marinus (lesser sand-eel)
KEGG pathway ammm00601
Organism: Ammodytes marinus (lesser sand-eel)
Derived from the reference map by orthology, which does not show that the pathway is active here.
Only part of this genome's gene assignments is listed here.
Class: Metabolism > Glycan biosynthesis and metabolism

[Reactions]
* Lc3Cer => Lc4Cer. UDP-D-galactose + Lc3Cer <=> UDP + Lc4Cer (R06006, EC 2.4.1.86). Catalysed by beta-1,3-galactosyltransferase 2: b3galt2 (307254821).
* Lc3Cer => Paragloboside. UDP-D-galactose + Lc3Cer <=> UDP + Paragloboside (R05977, EC 2.4.1.-). Catalysed by beta-1,4-galactosyltransferase 2: b4galt2 (307255581); beta-1,4-galactosyltransferase 3: b4galt3 (307252982), LOC307259492 (307259492).
* Lc4Cer => 3'-isoLM1. CMP-N-acetylneuraminate + Lc4Cer <=> CMP + 3'-isoLM1 (R06153, EC 2.4.3.6). Catalysed by N-acetyllactosaminide alpha-2,3-sialyltransferase (sialyltransferase 6): st3gal3a (307254286), st3gal3b (307255369).
* Paragloboside => nLc5Cer. UDP-N-acetyl-D-glucosamine + Paragloboside <=> UDP + nLc5Cer (R05975, EC 2.4.1.149). Catalysed by N-acetyllactosaminide beta-1,3-N-acetylglucosaminyltransferase: b3gnt2b (307257190).
* nLc5Cer => nLc6Cer. UDP-D-galactose + nLc5Cer <=> UDP + nLc6Cer (R06033, EC 2.4.1.-). Catalysed by beta-1,4-galactosyltransferase 3: b4galt3, LOC307259492.
* nLc6Cer => nLc7Cer. UDP-N-acetyl-D-glucosamine + nLc6Cer <=> UDP + nLc7Cer (R05974, EC 2.4.1.149). Catalysed by N-acetyllactosaminide beta-1,3-N-acetylglucosaminyltransferase: b3gnt2b.
* VI2Fuc-nLc6 => (Gal)3 (Glc)1 (GlcNAc)2 (LFuc)2 (Cer)1. GDP-L-fucose + VI2Fuc-nLc6 <=> GDP + G00081 (R06076, EC 2.4.1.152). Catalysed by 4-galactosyl-N-acetylglucosaminide 3-alpha-L-fucosyltransferase: fut9a (307261281).
* (Gal)3 (Glc)1 (GlcNAc)2 (LFuc)2 (Cer)1 => Trifucosyl Lewis y. GDP-L-fucose + G00081 <=> GDP + Trifucosyl Lewis y (R06227, EC 2.4.1.152). Catalysed by 4-galactosyl-N-acetylglucosaminide 3-alpha-L-fucosyltransferase: fut9a.
* nLc6Cer => V3Fuc-nLc6Cer. GDP-L-fucose + nLc6Cer <=> GDP + V3Fuc-nLc6Cer (R06038, EC 2.4.1.152). Catalysed by 4-galactosyl-N-acetylglucosaminide 3-alpha-L-fucosyltransferase: fut9a.
* V3Fuc-nLc6Cer => V3Fuc,III3Fuc-nLc6Cer. GDP-L-fucose + V3Fuc-nLc6Cer <=> GDP + V3Fuc,III3Fuc-nLc6Cer (R06221, EC 2.4.1.152). Catalysed by 4-galactosyl-N-acetylglucosaminide 3-alpha-L-fucosyltransferase: fut9a.
* nLc6Cer => III3Fuc-nLc6Cer. GDP-L-fucose + nLc6Cer <=> GDP + III3Fuc-nLc6Cer (R06230, EC 2.4.1.152). Catalysed by 4-galactosyl-N-acetylglucosaminide 3-alpha-L-fucosyltransferase: fut9a.
* IV2Fuc-nLc4Cer => III3,IV2Fuc-nLc4Cer. GDP-L-fucose + IV2Fuc-nLc4Cer <=> GDP + III3,IV2Fuc-nLc4Cer (R06095, EC 2.4.1.152). Catalysed by 4-galactosyl-N-acetylglucosaminide 3-alpha-L-fucosyltransferase: fut9a.
* Paragloboside => III3Fuc-nLc4Cer. GDP-L-fucose + Paragloboside <=> GDP + III3Fuc-nLc4Cer (R06025, EC 2.4.1.152). Catalysed by 4-galactosyl-N-acetylglucosaminide 3-alpha-L-fucosyltransferase: fut9a.
* nLc8Cer => (Gal)4 (Glc)1 (GlcNAc)3 (LFuc)1 (Cer)1. GDP-L-fucose + nLc8Cer <=> GDP + G00084 (R06039, EC 2.4.1.152). Catalysed by 4-galactosyl-N-acetylglucosaminide 3-alpha-L-fucosyltransferase: fut9a.
* (Gal)4 (Glc)1 (GlcNAc)3 (LFuc)1 (Cer)1 => (Gal)4 (Glc)1 (GlcNAc)3 (LFuc)2 (Cer)1. GDP-L-fucose + G00084 <=> GDP + G00085 (R06222, EC 2.4.1.152). Catalysed by 4-galactosyl-N-acetylglucosaminide 3-alpha-L-fucosyltransferase: fut9a.
* (Gal)4 (Glc)1 (GlcNAc)3 (LFuc)2 (Cer)1 => (Gal)4 (Glc)1 (GlcNAc)3 (LFuc)3 (Cer)1. GDP-L-fucose + G00085 <=> GDP + G00086 (R06224, EC 2.4.1.152). Catalysed by 4-galactosyl-N-acetylglucosaminide 3-alpha-L-fucosyltransferase: fut9a.
